Cysteine biosynthesis in uncultured Candidatus Poseidoniales archaeon

Genome GCA_000246735.1 (Thermoplasmatota); 2 of 8 orthologous groups present.

- CysJ, Sulfite reductase alpha subunit (flavoprotein) (COG0369; EC 1.8.1.2): MG2_0753 (EHR76341.1, 653 aa), MG2_1654 (EHR77242.1, 409 aa)
  hydrogen sulfide + 3 NADP(+) + 3 H2O = sulfite + 3 NADPH + 4 H(+)
- CysK, Cysteine synthase (COG0031; EC 2.5.1.47): MG2_0823 (EHR76411.1, 351 aa)
  O-acetyl-L-serine + hydrogen sulfide = L-cysteine + acetate
Not found in this genome: CysN (COG2895), MET3 (COG2046), CysC (COG0529), CysH (COG0175), CysI (COG0155), CysE (COG1045)
